Organism: Lactuca sativa
Source: MapMan bin assignment (PLAZA 5.0)

Genes assigned to this bin (2):
- Lsat_1_v5_gn_0_42421
- Lsat_1_v5_gn_3_29441

MapMan bin: Cell cycle organisation > mitosis and meiosis > sister chromatid separation > spindle assembly checkpoint machinery > checkpoint protein (MAD2)
Identifier: 13.3.4.5.4
Parent bin: Cell cycle organisation > mitosis and meiosis > sister chromatid separation > spindle assembly checkpoint machinery
